Pathway: Protein processing in endoplasmic reticulum - Oryx dammah (scimitar-horned oryx)
KEGG pathway oda04141
Organism: Oryx dammah (scimitar-horned oryx) (Eukaryotes > Animals > Mammals > Artiodactyla)
Derived from the reference map by orthology, which does not show that the pathway is active here.
Class: Genetic Information Processing > Folding, sorting and degradation

[Interactions and regulation (reference wiring, genes placed by orthology)]
  SEC13/SEC31A/SEC31B binds SEC23B group (SEC23B, SEC23A, SEC24D, SEC24B, SEC24A, SEC24C) and SAR1B/SAR1A.
  PREB activates SAR1B/SAR1A.
  ERO1A/120865413 [ERO1LB] activates P4HB group (P4HB, PDIA4, PDIA6, ERP29, TXNDC5).
  BCAP31 binds the complex of SSR1 group (SSR1, SSR2, SSR3, SSR4) + SEC61A1 group (SEC61A1, SEC61A2, SEC61B, SEC61G, 120858873 [SEC61B]).
  SVIP inhibits UBXN4 group (UBXN4, UBXN1, UBXN2A, UBXN6, UBXN8, NSFL1C) and NPLOC4.
  SVIP binds VCP.
  UBXN4 group binds VCP.
  NPLOC4 binds VCP and UFD1.
  EIF2AK3 phosphorylates EIF2S1.
  EIF2AK3 activates NFE2L2.
  EIF2S1 activates ATF4.
  ATF4 activates DDIT3 and PPP1R15A.
  PPP1R15A inhibits EIF2S1 by dephosphorylation.
  DDIT3 inhibits BCL2.
  NFE2L2 activates DDIT3.
  WFS1 inhibits ATF6B/120867976 [ATF6A].
  ATF6B/120867976 [ATF6A] activates DDIT3.
  ERN1 activates TRAF2 and XBP1.
  TRAF2 activates MAP3K5.
  MAP3K5 activates MAP2K7.
  MAP2K7 activates MAPK10/MAPK9/MAPK8.
  XBP1 activates DDIT3.
  BCL2 inhibits BAX/BAK1.
  BAX/BAK1 activates CAPN1/CAPN2.

[Genes]
  OST4 (120851574): dolichyl-diphosphooligosaccharide---protein glycosyltransferase subunit 4 [K00730]
  120867997: dolichyl-diphosphooligosaccharide---protein glycosyltransferase subunit 4 [K00730]
  MOGS (120851236): mannosyl-oligosaccharide glucosidase [K01228; EC 3.2.1.106]
  MAN1C1 (120855042): mannosyl-oligosaccharide 1,2-alpha-mannosidase IC isoform X1 [K01230; EC 3.2.1.113]
  MAN1A2 (120856010): mannosyl-oligosaccharide 1,2-alpha-mannosidase IB [K01230; EC 3.2.1.113]
  MAN1A1 (120862437): mannosyl-oligosaccharide 1,2-alpha-mannosidase IA isoform X1 [K01230; EC 3.2.1.113]
  CAPN1 (120874641): calpain-1 [K01367; EC 3.4.22.52]
  NGLY1 (120865700): peptide-N4-(N-acetyl-beta-glucosaminyl)asparagine amidase [K01456; EC 3.5.1.52]
  BAX (120872170): apoptosis regulator BAX isoform X1 [K02159]
  BCL2 (120880862): apoptosis regulator Bcl-2 [K02161]
  SKP1 (120863662): S-phase kinase-associated protein 1 [K03094]
  120870469: S-phase kinase-associated protein 1-like [K03094]
  120878517: S-phase kinase-associated protein 1 [K03094]
  120879643: S-phase kinase-associated protein 1-like [K03094]
  TRAF2 (120852193): TNF receptor-associated factor 2 isoform X1 [K03173; EC 2.3.2.27]
  EIF2S1 (120852801): eukaryotic translation initiation factor 2 subunit 1 [K03237]
  120860034: heat shock 70 kDa protein 1B [K03283]
  120870564: heat shock 70 kDa protein 1-like [K03283]
  HSPA8 (120876388): heat shock cognate 71 kDa protein [K03283]
  CUL1 (120877870): cullin-1 [K03347]
  120878126: cullin-1-like [K03347]
  CAPN2 (120880362): calpain-2 [K03853; EC 3.4.22.53]
  RBX1 (120857602): E3 ubiquitin-protein ligase RBX1 isoform X1 [K03868; EC 2.3.2.32]
  HSP90AB1 (120870074): heat shock protein HSP 90-beta [K04079]
  HSP90AA1 (120875165): heat shock protein HSP 90-alpha [K04079]
  ATF4 (120857618): cyclic AMP-dependent transcription factor ATF-4 [K04374]
  MAP3K5 (120863070): mitogen-activated protein kinase kinase kinase 5 [K04426; EC 2.7.11.25]
  MAP2K7 (120863895): dual specificity mitogen-activated protein kinase kinase 7 isoform X1 [K04431; EC 2.7.12.2]
  MAPK10 (120861535): mitogen-activated protein kinase 10 isoform X1 [K04440; EC 2.7.11.24]
  MAPK9 (120864358): mitogen-activated protein kinase 9 isoform X1 [K04440; EC 2.7.11.24]
  MAPK8 (120865345): mitogen-activated protein kinase 8 isoform X1 [K04440; EC 2.7.11.24]
  DDIT3 (120857494): DNA damage-inducible transcript 3 [K04452]
  120851295: ubiquilin-1-like [K04523]
  UBQLN4 (120855707): ubiquilin-4 [K04523]
  120860297: ubiquilin-1 isoform X1 [K04523]
  UBQLN1 (120866673): ubiquilin-1 isoform X1 [K04523]
  UBQLN3 (120876610): LOW QUALITY PROTEIN: ubiquilin-3 [K04523]
  UBQLN2 (120882196): ubiquilin-2 [K04523]
  UBE2J2 (120880635): ubiquitin-conjugating enzyme E2 J2 [K04554; EC 2.3.2.23]
  UBE2G2 (120881374): ubiquitin-conjugating enzyme E2 G2 [K04555; EC 2.3.2.23]
  PRKN (120862828): E3 ubiquitin-protein ligase parkin [K04556; EC 2.3.2.31]
  SSR4 (120881864): translocon-associated protein subunit delta [K04571]
  GANAB (120874566): mannosyl-oligosaccharide alpha-1,3-glucosidase [K05546; EC 3.2.1.207]
  NFE2L2 (120853949): nuclear factor erythroid 2-related factor 2 [K05638]
  UBE2D3 (120861878): ubiquitin-conjugating enzyme E2 D [K06689; EC 2.3.2.23]
  UBE2D2 (120863594): ubiquitin-conjugating enzyme E2 D [K06689; EC 2.3.2.23]
  UBE2D4 (120867910): ubiquitin-conjugating enzyme E2 D [K06689; EC 2.3.2.23]
  UBE2D1 (120873752): ubiquitin-conjugating enzyme E2 D [K06689; EC 2.3.2.23]
  120882524: ubiquitin-conjugating enzyme E2 D [K06689; EC 2.3.2.23]
  STT3B (120867874): dolichyl-diphosphooligosaccharide---protein glycosyltransferase [K07151; EC 2.4.99.18]
  STT3A (120874427): dolichyl-diphosphooligosaccharide---protein glycosyltransferase [K07151; EC 2.4.99.18]
  SEC61G (120867900): protein transport protein Sec61 subunit gamma [K07342]
  MBTPS2 (120882635): S2P endopeptidase [K07765; EC 3.4.24.85]
  SAR1B (120863651): GTP-binding protein SAR1b [K07953; EC 3.6.5.-]
  SAR1A (120865175): GTP-binding protein SAR1a [K07953; EC 3.6.5.-]
  CANX (120864350): calnexin [K08054]
  PDIA3 (120875009): protein disulfide-isomerase A3 [K08056; EC 5.3.4.1]
  CALR (120864041): calreticulin [K08057]
  PRKCSH (120863930): protein kinase C substrate 80K-H [K08288]
  MBTPS1 (120873199): membrane-bound transcription factor site-1 protease [K08653; EC 3.4.21.112]
  ERN1 (120866930): serine\/threonine-protein kinase\/endoribonuclease IRE1 [K08852; EC 2.7.11.1, 3.1.26.-]
  EIF2AK3 (120851473): eukaryotic translation initiation factor 2-alpha kinase 3 [K08860; EC 2.7.11.1]
  XBP1 (120871478): LOW QUALITY PROTEIN: X-box-binding protein 1 [K09027]
  ATF6B (120870582): cyclic AMP-dependent transcription factor ATF-6 beta isoform X1 [K09049]
  120867976: LOW QUALITY PROTEIN: cyclic AMP-dependent transcription factor ATF-6 alpha-like [K09054]
  120858873: protein transport protein Sec61 subunit beta-like [K09481]
  SEC61B (120862803): protein transport protein Sec61 subunit beta [K09481]
  HSPA4L (120870944): heat shock protein 110kDa [K09485]
  HSPH1 (120883142): heat shock protein 110kDa [K09485]
  HYOU1 (120876329): hypoxia up-regulated 1 [K09486]
  HSP90B1 (120858639): endoplasmin [K09487]
  HSPA5 (120851994): endoplasmic reticulum chaperone BiP [K09490; EC 5.6.1.10]
  120860349: dnaJ homolog subfamily A member 1 [K09502]
  120866159: dnaJ homolog subfamily A member 1 [K09502]
  120869332: dnaJ homolog subfamily A member 1-like [K09502]
  DNAJA2 (120872916): DnaJ homolog subfamily A member 2 [K09503]
  DNAJB1 (120864105): DnaJ homolog subfamily B member 1 [K09507]
  DNAJB2 (120854342): DnaJ homolog subfamily B member 2 [K09508]
  DNAJB11 (120872388): DnaJ homolog subfamily B member 11 [K09517]
  DNAJB12 (120865316): DnaJ homolog subfamily B member 12 [K09518]
  DNAJC1 (120869323): DnaJ homolog subfamily C member 1 [K09521]
  DNAJC3 (120883318): DnaJ homolog subfamily C member 3 [K09523]
  DNAJC5G (120851561): DnaJ homolog subfamily C member 5 [K09525]
  DNAJC5 (120868855): DnaJ homolog subfamily C member 5 [K09525]
  DNAJC5B (120878631): DnaJ homolog subfamily C member 5 [K09525]
  DNAJC10 (120853995): dnaJ homolog subfamily C member 10 [K09530; EC 1.8.4.-]
  SEC63 (120862541): translocation protein SEC63 [K09540]
  CRYAA (120883105): crystallin, alpha A [K09541]
  CRYAB (120876241): alpha-crystallin B chain [K09542]
  120860339: BAG family molecular chaperone regulator 1 [K09555]
  120866209: BAG family molecular chaperone regulator 1 [K09555]
  BAG2 (120869889): BCL2-associated athanogene 2 [K09556]
  STUB1 (120855119): E3 ubiquitin-protein ligase CHIP isoform X1 [K09561; EC 2.3.2.27]
  HSPBP1 (120871900): hsp70-interacting protein [K09562]
  P4HB (120866865): protein disulfide-isomerase [K09580; EC 5.3.4.1]
  PDIA4 (120877872): protein disulfide-isomerase A4 [K09582; EC 5.3.4.1]
  PDIA6 (120851869): protein disulfide-isomerase A6 [K09584; EC 5.3.4.1]
  ERP29 (120871141): endoplasmic reticulum resident protein 29 [K09586]
  LMAN1 (120880882): protein ERGIC-53 [K10080]
  LMAN1L (120875454): lectin, mannose-binding 1-like [K10081]
  LMAN2 (120863858): vesicular integral-membrane protein VIP36 isoform X1 [K10082]
  EDEM1 (120867676): ER degradation enhancer, mannosidase alpha-like 1 [K10084]
  EDEM2 (120868678): ER degradation enhancer, mannosidase alpha-like 2 [K10085]
  EDEM3 (120880463): ER degradation enhancer, mannosidase alpha-like 3 [K10086]
  OS9 (120857504): protein OS-9 [K10088]
  FBXO2 (120880220): F-box protein 2 [K10099]
  FBXO6 (120880222): F-box protein 6 [K10100]
  UBE2G1 (120866162): ubiquitin-conjugating enzyme E2 G1 [K10575; EC 2.3.2.23]
  UBE2J1 (120862725): ubiquitin-conjugating enzyme E2 J1 [K10578; EC 2.3.2.23]
  UBE4B (120880194): ubiquitin conjugation factor E4 B [K10597; EC 2.3.2.27]
  SYVN1 (120874647): E3 ubiquitin-protein ligase synoviolin [K10601; EC 2.3.2.27]
  AMFR (120873205): E3 ubiquitin-protein ligase AMFR [K10636; EC 2.3.2.36]
  MARCHF6 (120879495): E3 ubiquitin-protein ligase MARCH6 [K10661; EC 2.3.2.27]
  RNF5 (120870597): E3 ubiquitin-protein ligase RNF5/185 [K10666; EC 2.3.2.27]
  RNF185 (120871266): E3 ubiquitin-protein ligase RNF5/185 [K10666; EC 2.3.2.27]
  RAD23B (120863560): UV excision repair protein RAD23 [K10839]
  RAD23A (120864044): UV excision repair protein RAD23 [K10839]
  ERO1A (120852559): ERO1-like protein alpha [K10950; EC 1.8.4.-]
  SEC61A1 (120868053): protein transport protein Sec61 subunit alpha [K10956]
  SEC61A2 (120869269): protein transport protein Sec61 subunit alpha [K10956]
  120865413: ERO1-like protein beta [K10976; EC 1.8.4.-]
  DERL1 (120878945): Derlin-1 [K11519]
  UGGT1 (120854060): UDP-glucose:glycoprotein glucosyltransferase [K11718; EC 2.4.1.-]
  UGGT2 (120883244): UDP-glucose:glycoprotein glucosyltransferase [K11718; EC 2.4.1.-]
  120854884: ataxin-3-like [K11863; EC 3.4.22.-]
  120854065: LOW QUALITY PROTEIN: translocation protein SEC62-like [K12275]
  SEC62 (120869378): translocation protein SEC62 [K12275]
  RPN2 (120868637): dolichyl-diphosphooligosaccharide---protein glycosyltransferase subunit 2 (ribophorin II) [K12667]
  DAD1 (120853407): dolichyl-diphosphooligosaccharide---protein glycosyltransferase subunit DAD1/OST2 [K12668]
  DDOST (120855002): dolichyl-diphosphooligosaccharide---protein glycosyltransferase subunit DDOST/WBP1 [K12670]
  SSR1 (120869988): translocon-associated protein subunit alpha isoform X1 [K13249]
  SSR2 (120855708): translocon-associated protein subunit beta isoform X1 [K13250]
  SSR3 (120868665): translocon-associated protein subunit gamma [K13251]
  VCP (120877826): transitional endoplasmic reticulum ATPase isoform X1 [K13525]
  YOD1 (120879932): ubiquitin thioesterase OTU1 [K13719; EC 3.1.2.-]
  TXNDC5 (120869933): thioredoxin domain-containing protein 5 [K13984; EC 5.3.4.1]
  DERL2 (120866135): Derlin-2/3 [K13989]
  DERL3 (120871289): Derlin-2/3 [K13989]
  CKAP4 (120858629): cytoskeleton-associated protein 4 [K13999]
  RRBP1 (120868991): ribosome-binding protein 1 [K14000]
  SIL1 (120863597): nucleotide exchange factor SIL1 [K14001]
  PREB (120851568): prolactin regulatory element-binding protein isoform X1 [K14003]
  SEC13 (120868134): protein SEC13 homolog [K14004]
  SEC31A (120861511): protein transport protein Sec31A isoform X1 [K14005]
  SEC31B (120873948): protein transport protein Sec31B isoform X1 [K14005]
  SEC23B (120868971): protein transport protein Sec23B [K14006]
  SEC23A (120875058): protein transport protein Sec23A [K14006]
  SEC24D (120861685): protein transport protein Sec24D isoform X1 [K14007]
  SEC24B (120861733): protein transport protein Sec24B isoform X1 [K14007]
  SEC24A (120863650): protein transport protein Sec24A isoform X1 [K14007]
  SEC24C (120865281): protein transport protein Sec24C isoform X1 [K14007]
  ERLEC1 (120851806): endoplasmic reticulum lectin 1 [K14008]
  BCAP31 (120881852): B-cell receptor-associated protein 31 [K14009]
  TRAM1L1 (120861693): translocating chain-associated membrane protein 1 [K14010]
  TRAM1 (120878657): translocating chain-associated membrane protein 1 [K14010]
  UBXN6 (120864834): UBX domain-containing protein 6 [K14011]
  NSFL1C (120868796): NSFL1 cofactor p47 isoform X1 [K14012]
  SVIP (120874290): small VCP/p97-interacting protein [K14014]
  NPLOC4 (120866864): nuclear protein localization protein 4 [K14015]
  UFD1 (120871367): ubiquitin fusion degradation protein 1 [K14016]
  PLAA (120862061): phospholipase A-2-activating protein [K14018]
  PPP1R15A (120872163): protein phosphatase 1 regulatory subunit 15A [K14019]
  WFS1 (120861557): wolfamin [K14020]
  BAK1 (120869828): bcl-2 homologous antagonist/killer [K14021]
  120861712: selenoprotein S [K14025]
  SELENOS (120875272): selenoprotein S [K14025]
  SEL1L (120852649): SEL1 protein [K14026]
  SEL1L2 (120869164): SEL1 protein [K14026]
  HERPUD1 (120873154): homocysteine-responsive endoplasmic reticulum-resident ubiquitin-like domain member 1 protein [K14027]
  TUSC3 (120865791): tumor suppressor candidate 3 isoform X1 [K19478]
  MAGT1 (120881939): magnesium transporter protein 1 [K19478]
  MAN1B1 (120852329): endoplasmic reticulum mannosyl-oligosaccharide 1,2-alpha-mannosidase [K23741; EC 3.2.1.209]
  UBXN4 (120854490): UBX domain-containing protein 1/4 [K24348]
  UBXN1 (120874571): UBX domain-containing protein 1/4 [K24348]
  UBXN2A (120851619): UBX domain-containing protein 2A [K24349]
  UBXN8 (120865627): UBX domain-containing protein 8 [K24351]
  OSTC (120861738): oligosaccharyltransferase complex subunit OSTC [K26501]
  TMEM258 (120874545): transmembrane protein 258 [K26502]
  KRTCAP2 (120855752): dolichyl-diphosphooligosaccharide--protein glycosyltransferase subunit KCP2 [K28202]
